MapMan bin: Protein modification > phosphorylation > CMGC protein kinase superfamily
Species: Brassica napus
Database: MapMan bin assignment (PLAZA 5.0)
Identifier: 18.4.3
Parent bin: Protein modification > phosphorylation
Child terms with annotated genes: Protein modification > phosphorylation > CMGC protein kinase superfamily > CDK protein kinase families (95); Protein modification > phosphorylation > CMGC protein kinase superfamily > protein kinase (CLK/LAMMER) (8); Protein modification > phosphorylation > CMGC protein kinase superfamily > protein kinase (DYRK) (20); Protein modification > phosphorylation > CMGC protein kinase superfamily > protein kinase (GSK) (33); Protein modification > phosphorylation > CMGC protein kinase superfamily > protein kinase (SRPK) (11); Protein modification > phosphorylation > CMGC protein kinase superfamily > protein kinase (MAPK) (63); Protein modification > phosphorylation > CMGC protein kinase superfamily > protein kinase (RCK) (11); Protein modification > phosphorylation > CMGC protein kinase superfamily > protein kinase (STN) (4); Protein modification > phosphorylation > CMGC protein kinase superfamily > CK-II protein kinase heterodimer (35)

Protein modification > phosphorylation > CMGC protein kinase superfamily > CDK protein kinase families (95):
A05p18650, C08p49370, A07p34110, A06p18940, A07p37780, BNapus_Darmor_BZH_scaffold_113p00090, A09p21020, C09p24540, A10p08080, A01p08990, C07p40510, BNapus_Darmor_BZH_scaffold_114p00300, A03p21460, C08p18820, A02p28300, C07p22690, A07p15380, C09p23360, C03p66240, C06p45660, C08p18320, A09p18680, C02p28940, A02p17280, A09p08370,
C03p66070, A09p65410, BNapus_Darmor_BZH_scaffold_97p00070, C01p35640, C09p67150, A06p27720, A01p25230, C02p44840, A07p19980, A10p02280, A07p40140, A08p30270, C06p47790, C01p39970, C06p48500, A03p16540, A09p60120, A01p14200, C09p39190, C03p25370, A09p68230, C08p52670, C05p62170, C09p36710, A08p34450,
A03p32720, A04p05600, C06p40130, C02p63710, A09p28880, C06p35510, A08p30590, A02p43590, C03p19470, C08p13040, A09p32670, A08p01830, C09p26740, C06p18540, C06p50800, A07p30660, A01p31380, A06p31760, C05p37930, C06p12240, A10p27300, A02p42660, A05p24220, C01p17450, A05p42510,
C02p62600, C01p31500, C09p09450, C08p23780, C08p43560, A05p44870, A07p33580, C04p38330, A09p19440, C06p14440, A07p39550, C08p43190, C05p02090, C03p91070, C03p39820, C03p61210, A01p28110, C01p10530, A06p37720, C06p42670

Protein modification > phosphorylation > CMGC protein kinase superfamily > protein kinase (CLK/LAMMER) (8):
- A01p16060
- A07p21730
- C01p20050
- A09p46590
- A01p05690
- C06p21530
- C08p28910
- C01p06270

Protein modification > phosphorylation > CMGC protein kinase superfamily > protein kinase (DYRK) (20):
- A06p42450
- C06p34020
- C06p17410
- C04p07270
- C07p34860
- C02p31100
- A04p10070
- C04p43540
- A04p29990
- C02p31080
- C05p48590
- A09p25060
- A07p39390
- A07p29810
- A05p06320
- A05p16450
- C06p47620
- A05p32090
- C04p67830
- C09p32050

Protein modification > phosphorylation > CMGC protein kinase superfamily > protein kinase (GSK) (33):
- C03p39070
- A08p13960
- C07p41500
- C03p81440
- A03p51490
- C08p36000
- A03p07420
- A07p25340
- A08p34310
- A09p05690
- A03p34310
- C05p07950
- A05p14650
- C09p06280
- C08p13230
- C09p00550
- C04p19510
- A06p06550
- C05p61440
- C03p07730
- A03p32070
- A01p10740
- A03p06710
- C01p12700
- A04p23700
- C07p49940
- A05p42220
- C04p60140
- A06p36980
- A09p53210
- A09p00350
- C06p27160
- C03p41780

Protein modification > phosphorylation > CMGC protein kinase superfamily > protein kinase (SRPK) (11):
- A01p03100
- A03p63620
- A07p03520
- A09p46110
- A10p18180
- C01p03450
- C02p11310
- C07p05730
- C07p61190
- C08p28350
- C09p53790

Protein modification > phosphorylation > CMGC protein kinase superfamily > protein kinase (MAPK) (63):
A01p28670 A01p39090 A02p31980 A03p09260 A03p23830 A03p24470 A03p31990 A04p02030 A04p02040 A04p34260 A05p03400 A05p03990 A05p06030 A05p18200 A05p31730 A05p34720 A06p00980 A06p06870 A06p14170 A06p21310 A06p44430 A07p02500 A07p24830 A07p29730 A09p11740
A09p23390 A09p27830 A09p52050 A09p52070 A09p60080 A09p66140 A10p20680 C01p36320 C01p49720 C02p49490 C03p00080 C03p10790 C03p28420 C03p29160 C03p39010 C03p70100 C04p03980 C04p04740 C04p06960 C04p32920 C04p32950 C04p72080 C05p08350 C05p16450 C05p48150
C05p52520 C06p09260 C06p15000 C06p26410 C06p33910 C07p31880 C08p18440 C08p34750 C08p43520 C08p50300 C09p13810 C09p35250 C09p57470

Protein modification > phosphorylation > CMGC protein kinase superfamily > protein kinase (RCK) (11):
- C07p28530
- A07p01820
- C03p81710
- A09p21800
- A08p14130
- C02p46290
- C09p27910
- A03p51710
- C07p03890
- C07p50210
- A06p46590

Protein modification > phosphorylation > CMGC protein kinase superfamily > protein kinase (STN) (4):
- A03p00050
- A07p35210
- C03p00190
- C06p41060

Protein modification > phosphorylation > CMGC protein kinase superfamily > CK-II protein kinase heterodimer (35):
A01p09700 A01p22840 A01p24360 A02p30790 A02p44260 A03p24860 A03p50580 A04p14220 A04p17660 A05p04830 A06p08960 A06p45280 A07p25040 A09p43130 A09p44540 A09p52530 A09p57120 C01p05840 C01p11310 C01p30310 C02p48350 C02p64530 C02p64580 C03p29650 C04p05660
C04p47740 C04p52390 C06p26650 C07p30800 C07p30810 C07p48900 C08p25120 C08p35290 C08p40140 C09p16230
